Cyanoamino acid metabolism - Spiroplasma floricola
KEGG pathway sfz00460
Organism: Spiroplasma floricola (Prokaryotes > Bacteria > Mycoplasmatota > Spiroplasma)
The steps and any description are KEGG's general ones. This genome's genes are matched to them by orthology.
Class: Metabolism > Metabolism of other amino acids

Reactions:
* L-Aspartate => L-Asparagine. ATP + L-Aspartate + Ammonia <=> AMP + Diphosphate + L-Asparagine (R00483, EC 6.3.1.1). Catalysed by aspartate--ammonia ligase: asnA (SFLOR_v1c00190).
* Glycine <=> L-Serine. 5,10-Methylenetetrahydrofolate + Glycine + H2O <=> Tetrahydrofolate + L-Serine (R00945, EC 2.1.2.1). Catalysed by glycine hydroxymethyltransferase: glyA (SFLOR_v1c00430).
